Clusters of the STRING functional association network
Organism: Physcomitrium patens
Each line gives the genes, then the name.

PHYPA_027314, PHYPA_018907, PHYPA_017028, PHYPA_016551, PHYPA_005612, PHYPA_003040 -> Mixed, incl. PX domain-containing protein EREX-like, and U-box domain
PHYPA_024253, PHYPA_023312, PHYPA_017907, PHYPA_018784, PHYPA_005655, PHYPA_005747, PHYPA_004862 -> Mixed, incl. Members of this family are found in various chromatin remodelling factors and transposases. Their exact function is, as yet, unknown., and Methyl-CpG binding domain
PHYPA_029222, PHYPA_025935, PHYPA_020045, PHYPA_017792, PHYPA_015750, PHYPA_015008, PHYPA_000353 -> Histone arginine methylation, and Zinc finger, TAZ-type
PHYPA_022948, PHYPA_015695, PHYPA_015386, PHYPA_011630, rps18 -> Organellar small ribosomal subunit
PHYPA_028330, PHYPA_025632, PHYPA_023723, PHYPA_023332, PHYPA_020013, PHYPA_018866, PHYPA_015232, PHYPA_012494, PHYPA_013072, PHYPA_009973, PHYPA_010644 -> Mixed, incl. Probable metalloprotease EGY1-like, and ADD domain
PHYPA_025632, PHYPA_023723, PHYPA_020013, PHYPA_018866, PHYPA_015232, PHYPA_009973 -> Mixed, incl. Probable metalloprotease EGY1-like, and ADD domain
PHYPA_029415, PHYPA_029725, PHYPA_027043, PHYPA_024705, PHYPA_024800, PHYPA_023628, PHYPA_022867, PHYPA_022965, PHYPA_021552, PHYPA_021665, PHYPA_022192, PHYPA_020578, PHYPA_021033, PHYPA_019149, PHYPA_019767, PHYPA_020198, PHYPA_017406, PHYPA_015769, PHYPA_016224, PHYPA_013639, PHYPA_014316, PHYPA_014329, PHYPA_012069, PHYPA_012718, PHYPA_012719, PHYPA_012892, PHYPA_013172, PHYPA_011248, PHYPA_009047, PHYPA_009508, PHYPA_007224, PHYPA_007781, PHYPA_005992, PHYPA_004046, PHYPA_004491, PHYPA_004739, PHYPA_005056, PHYPA_005091, PHYPA_002115, PHYPA_003177, PHYPA_003351, PHYPA_000041, PHYPA_000551, PHYPA_000558, PHYPA_000992, PHYPA_012445, PHYPA_021664, PHYPA_025798, CHR1546, PHYPA_019255, PHYPA_026614, PHYPA_001454, CHC1502 -> Mixed, incl. SWI/SNF complex, and Glucan endo-1,3-beta-D-glucosidase activity
PHYPA_029415, PHYPA_029725, PHYPA_024705, PHYPA_024800, PHYPA_023628, PHYPA_022867, PHYPA_022965, PHYPA_021665, PHYPA_022192, PHYPA_020578, PHYPA_021033, PHYPA_019149, PHYPA_019767, PHYPA_020198, PHYPA_016224, PHYPA_013639, PHYPA_014316, PHYPA_014329, PHYPA_012069, PHYPA_012718, PHYPA_012719, PHYPA_012892, PHYPA_013172, PHYPA_011248, PHYPA_009047, PHYPA_009508, PHYPA_007224, PHYPA_007781, PHYPA_005992, PHYPA_004491, PHYPA_005056, PHYPA_005091, PHYPA_002115, PHYPA_003177, PHYPA_003351, PHYPA_000041, PHYPA_000551, PHYPA_000558, PHYPA_012445, PHYPA_021664, PHYPA_025798, CHR1546, PHYPA_019255, PHYPA_026614, CHC1502 -> Mixed, incl. SWI/SNF complex, and Glucan endo-1,3-beta-D-glucosidase activity
PHYPA_029415, PHYPA_024705, PHYPA_023628, PHYPA_022867, PHYPA_022965, PHYPA_021665, PHYPA_022192, PHYPA_020578, PHYPA_021033, PHYPA_019149, PHYPA_019767, PHYPA_020198, PHYPA_016224, PHYPA_013639, PHYPA_014316, PHYPA_014329, PHYPA_012069, PHYPA_012892, PHYPA_013172, PHYPA_011248, PHYPA_009047, PHYPA_009508, PHYPA_007224, PHYPA_007781, PHYPA_005992, PHYPA_004491, PHYPA_005056, PHYPA_005091, PHYPA_002115, PHYPA_003177, PHYPA_003351, PHYPA_000041, PHYPA_000551, PHYPA_000558, PHYPA_021664, PHYPA_025798, CHR1546, PHYPA_019255, PHYPA_026614, CHC1502 -> Mixed, incl. SWI/SNF complex, and Glucan endo-1,3-beta-D-glucosidase activity
PHYPA_029415, PHYPA_024705, PHYPA_022965, PHYPA_021665, PHYPA_022192, PHYPA_020578, PHYPA_019149, PHYPA_019767, PHYPA_020198, PHYPA_013639, PHYPA_014316, PHYPA_014329, PHYPA_012069, PHYPA_012892, PHYPA_013172, PHYPA_011248, PHYPA_009047, PHYPA_009508, PHYPA_007224, PHYPA_007781, PHYPA_005992, PHYPA_005056, PHYPA_005091, PHYPA_002115, PHYPA_003177, PHYPA_003351, PHYPA_000041, PHYPA_000551, PHYPA_000558, PHYPA_025798, CHR1546, PHYPA_019255, PHYPA_026614, CHC1502 -> Mixed, incl. SWI/SNF complex, and SWIRM domain
PHYPA_029415, PHYPA_024705, PHYPA_022965, PHYPA_022192, PHYPA_020578, PHYPA_019149, PHYPA_019767, PHYPA_013639, PHYPA_014316, PHYPA_014329, PHYPA_012069, PHYPA_012892, PHYPA_011248, PHYPA_009047, PHYPA_009508, PHYPA_007224, PHYPA_007781, PHYPA_005091, PHYPA_002115, PHYPA_003177, PHYPA_003351, PHYPA_000041, PHYPA_000551, PHYPA_000558, PHYPA_025798, CHR1546, PHYPA_019255, PHYPA_026614, CHC1502 -> Mixed, incl. SWI/SNF complex, and SWIRM domain
PHYPA_029415, PHYPA_024705, PHYPA_022965, PHYPA_022192, PHYPA_020578, PHYPA_019149, PHYPA_013639, PHYPA_014316, PHYPA_014329, PHYPA_012069, PHYPA_012892, PHYPA_011248, PHYPA_009047, PHYPA_007224, PHYPA_007781, PHYPA_005091, PHYPA_003177, PHYPA_003351, PHYPA_000041, PHYPA_000551, PHYPA_000558, CHR1546, PHYPA_026614, CHC1502 -> Mixed, incl. SWI/SNF complex, and SMARCC, C-terminal
PHYPA_029415, PHYPA_022965, PHYPA_022192, PHYPA_020578, PHYPA_019149, PHYPA_013639, PHYPA_014316, PHYPA_014329, PHYPA_012069, PHYPA_011248, PHYPA_009047, PHYPA_007781, PHYPA_005091, PHYPA_003177, PHYPA_003351, PHYPA_000041, PHYPA_000551, PHYPA_000558, CHC1502 -> SWI/SNF complex, and SMARCC, C-terminal
PHYPA_029415, PHYPA_022965, PHYPA_022192, PHYPA_019149, PHYPA_012069, PHYPA_011248, PHYPA_007781, PHYPA_005091, PHYPA_003177, PHYPA_003351, PHYPA_000041, PHYPA_000551, CHC1502 -> SWI/SNF complex, and SMARCC, C-terminal
PHYPA_022192, PHYPA_019149, PHYPA_012069, PHYPA_011248, PHYPA_007781, PHYPA_003351, PHYPA_000551 -> Mixed, incl. SWI/SNF-like complex subunit BAF250/Osa, and SWI/SNF complex
PHYPA_029415, PHYPA_022965, PHYPA_005091, PHYPA_000041, CHC1502 -> SWIB domain, and This domain was first identified in drosophila MSL1 (male-specific lethal 1) PMID:12698291. In drosophila it binds to the histone acetyltransferase males-absent on the first protein (MOF) and to protein male-specific lethal-3 (MSL3) PMID:15141166
rpl2, rps7, rps12, rpl36, rps11-2, rpl22, rps3-2, rpl16-2, rpl14, rps8, rpl20, rps14-2 -> rRNA-binding, and Ribosomal protein L36
rps7, rps12, rps11-2, rps8, rps14-2 -> Mixed, incl. Ribosomal protein S12, bacterial-type, and Ribosomal protein S14, conserved site
PHYPA_030250, PHYPA_029741, PHYPA_020260, PHYPA_020779, PHYPA_021111, PHYPA_019769, PHYPA_019823, PHYPA_019946, PHYPA_017895, PHYPA_018510, PHYPA_018521, PHYPA_018694, PHYPA_017454, PHYPA_016397, PHYPA_015540, PHYPA_015569, PHYPA_013747, PHYPA_012276, PHYPA_011057, PHYPA_011471, PHYPA_009762, PHYPA_010819, PHYPA_008784, PHYPA_009210, PHYPA_007887, PHYPA_008087, PHYPA_008107, PHYPA_006293, PHYPA_006560, PHYPA_006768, PHYPA_004552, PHYPA_005440, PHYPA_000332, PHYPA_001479, PHYPA_002111, PHYPA_024051, PHYPA_014883, PHYPA_010343, GTG1501, PHYPA_018255, PHYPA_002513, PHYPA_012945, PHYPA_001933, PHYPA_008711, PHYPA_023269 -> RNA Polymerase II Transcription Elongation
PHYPA_030250, PHYPA_029741, PHYPA_020260, PHYPA_020779, PHYPA_021111, PHYPA_019769, PHYPA_019946, PHYPA_017895, PHYPA_018510, PHYPA_018694, PHYPA_017454, PHYPA_016397, PHYPA_015540, PHYPA_015569, PHYPA_013747, PHYPA_012276, PHYPA_011057, PHYPA_011471, PHYPA_009762, PHYPA_010819, PHYPA_008784, PHYPA_009210, PHYPA_007887, PHYPA_008087, PHYPA_008107, PHYPA_006560, PHYPA_006768, PHYPA_004552, PHYPA_005440, PHYPA_000332, PHYPA_002111, PHYPA_024051, PHYPA_014883, PHYPA_010343, GTG1501, PHYPA_018255, PHYPA_012945, PHYPA_001933, PHYPA_008711, PHYPA_023269 -> RNA Polymerase II Transcription Elongation
PHYPA_030250, PHYPA_029741, PHYPA_020260, PHYPA_020779, PHYPA_021111, PHYPA_019769, PHYPA_017895, PHYPA_018510, PHYPA_018694, PHYPA_017454, PHYPA_016397, PHYPA_015540, PHYPA_015569, PHYPA_013747, PHYPA_012276, PHYPA_011057, PHYPA_011471, PHYPA_010819, PHYPA_008784, PHYPA_009210, PHYPA_007887, PHYPA_008087, PHYPA_008107, PHYPA_006560, PHYPA_006768, PHYPA_004552, PHYPA_000332, PHYPA_002111, PHYPA_024051, GTG1501, PHYPA_018255, PHYPA_012945, PHYPA_001933, PHYPA_008711, PHYPA_023269 -> RNA Polymerase II Transcription Elongation
PHYPA_020779, PHYPA_021111, PHYPA_019769, PHYPA_018510, PHYPA_015540, PHYPA_013747, PHYPA_011057, PHYPA_011471, PHYPA_008784, PHYPA_007887, PHYPA_006560, PHYPA_006768, PHYPA_002111, PHYPA_024051, GTG1501, PHYPA_018255, PHYPA_012945, PHYPA_001933, PHYPA_008711, PHYPA_023269 -> RNA polymerase II, core complex, and Transcription factor S-II (TFIIS), central domain
PHYPA_021111, PHYPA_019769, PHYPA_018510, PHYPA_011471, PHYPA_008784, PHYPA_007887, PHYPA_006768, PHYPA_002111, PHYPA_024051, GTG1501, PHYPA_018255, PHYPA_012945, PHYPA_001933, PHYPA_008711, PHYPA_023269 -> RNA polymerase, and Transcription elongation factor, TFIIS
PHYPA_021111, PHYPA_019769, PHYPA_018510, PHYPA_011471, PHYPA_006768, GTG1501, PHYPA_018255, PHYPA_001933, PHYPA_008711, PHYPA_023269 -> Mixed, incl. C2C2 Zinc finger, and Positive regulation of translational initiation
PHYPA_021111, GTG1501, PHYPA_018255, PHYPA_001933, PHYPA_023269 -> Mixed, incl. DNA-directed RNA polymerase, M/15kDa subunit, and RNA polymerase subunit RPABC4/transcription elongation factor Spt4
PHYPA_008784, PHYPA_007887, PHYPA_002111, PHYPA_024051, PHYPA_012945 -> RNA polymerase, RBP11-like subunit, and RNA polymerase Rpb4/RPC9, core
PHYPA_029741, PHYPA_020260, PHYPA_017895, PHYPA_018694, PHYPA_017454, PHYPA_016397, PHYPA_012276, PHYPA_010819, PHYPA_009210, PHYPA_008087, PHYPA_008107, PHYPA_004552, PHYPA_000332 -> Transcription elongation factor complex
PHYPA_017895, PHYPA_016397, PHYPA_009210, PHYPA_004552, PHYPA_000332 -> Cdc73/Paf1 complex
PHYPA_019823, PHYPA_018521, PHYPA_006293, PHYPA_001479, PHYPA_002513 -> RNA polymerase Rpb2, domain 5, and RNA polymerase Rpb1, domain 6
PHYPA_031268, PHYPA_029985, PHYPA_020538, PHYPA_015084, PHYPA_015086, PHYPA_013745, PHYPA_013744, PHYPA_012617, PHYPA_012838, PHYPA_011159, PHYPA_007855, PHYPA_007854, PHYPA_006224, PHYPA_015085 -> RNA polymerase, N-terminal, and RNA polymerase Rpb2, OB-fold
PHYPA_031268, PHYPA_029985, PHYPA_020538, PHYPA_013745, PHYPA_011159, PHYPA_006224 -> RNA polymerase, beta subunit, conserved site, and RNA polymerase, N-terminal
PHYPA_030778, PHYPA_030840, PHYPA_030113, PHYPA_030116, PHYPA_030649, PHYPA_028725, PHYPA_028822, PHYPA_026247, PHYPA_025342, PHYPA_025364, PHYPA_023524, PHYPA_023758, PHYPA_024340, PHYPA_022785, PHYPA_020448, PHYPA_019352, PHYPA_017882, PHYPA_017980, PHYPA_018042, PHYPA_018686, PHYPA_018817, PHYPA_019075, PHYPA_013229, PHYPA_014294, PHYPA_012352, PHYPA_013061, PHYPA_011474, PHYPA_010525, PHYPA_007085, PHYPA_007143, PHYPA_007499, PHYPA_006010, PHYPA_006290, PHYPA_006401, PHYPA_006714, PHYPA_003896, PHYPA_004039, PHYPA_002166, PHYPA_002706, PHYPA_001776, PHYPA_001934, PHYPA_001577, PHYPA_012549, PHYPA_000836, PHYPA_030843, PHYPA_019709, PHYPA_020777, TAFV1501, PHYPA_013979, PHYPA_016781, PHYPA_008914, PHYPA_028835, GTF1502.1, PHYPA_009015 -> Basal transcription factors, and RNA polymerase Rpb2, domain 3
PHYPA_030778, PHYPA_030840, PHYPA_030113, PHYPA_030116, PHYPA_030649, PHYPA_028725, PHYPA_026247, PHYPA_025342, PHYPA_025364, PHYPA_023758, PHYPA_024340, PHYPA_022785, PHYPA_020448, PHYPA_019352, PHYPA_017882, PHYPA_018042, PHYPA_018686, PHYPA_018817, PHYPA_019075, PHYPA_013229, PHYPA_014294, PHYPA_012352, PHYPA_013061, PHYPA_011474, PHYPA_010525, PHYPA_007143, PHYPA_007499, PHYPA_006010, PHYPA_006290, PHYPA_006401, PHYPA_003896, PHYPA_004039, PHYPA_002166, PHYPA_002706, PHYPA_001776, PHYPA_001934, PHYPA_001577, PHYPA_012549, PHYPA_000836, PHYPA_030843, PHYPA_019709, TAFV1501, PHYPA_013979, PHYPA_016781, PHYPA_008914, PHYPA_028835, GTF1502.1, PHYPA_009015 -> Basal transcription factors
PHYPA_030840, PHYPA_030113, PHYPA_030116, PHYPA_030649, PHYPA_028725, PHYPA_025342, PHYPA_020448, PHYPA_018042, PHYPA_018817, PHYPA_011474, PHYPA_010525, PHYPA_007143, PHYPA_007499, PHYPA_006401, PHYPA_003896, PHYPA_004039, PHYPA_002166, PHYPA_002706, PHYPA_001776, PHYPA_001577, PHYPA_012549, PHYPA_000836, PHYPA_030843, PHYPA_019709, PHYPA_013979, PHYPA_016781, PHYPA_008914, PHYPA_028835 -> Basal transcription factors
PHYPA_030840, PHYPA_030649, PHYPA_028725, PHYPA_025342, PHYPA_020448, PHYPA_018042, PHYPA_010525, PHYPA_007143, PHYPA_007499, PHYPA_004039, PHYPA_002166, PHYPA_002706, PHYPA_001577, PHYPA_000836, PHYPA_013979, PHYPA_016781, PHYPA_008914 -> Transcription factor TFIIH holo complex
PHYPA_030649, PHYPA_028725, PHYPA_025342, PHYPA_010525, PHYPA_004039, PHYPA_002166, PHYPA_001577, PHYPA_013979, PHYPA_016781, PHYPA_008914 -> Transcription factor TFIIH core complex, and Transcription factor TFIIE complex
PHYPA_030649, PHYPA_028725, PHYPA_004039, PHYPA_002166, PHYPA_008914 -> Transcription factor TFIIH core complex
PHYPA_030113, PHYPA_030116, PHYPA_018817, PHYPA_011474, PHYPA_006401, PHYPA_003896, PHYPA_001776, PHYPA_012549, PHYPA_030843, PHYPA_019709, PHYPA_028835 -> Transcription factor TFIIA complex, and Transcription factor TFIIF complex
PHYPA_030113, PHYPA_006401, PHYPA_003896, PHYPA_001776, PHYPA_030843, PHYPA_019709 -> Transcription factor TFIIF complex, and Transcription factor TFIIA complex
PHYPA_030778, PHYPA_026247, PHYPA_025364, PHYPA_023758, PHYPA_024340, PHYPA_022785, PHYPA_019352, PHYPA_017882, PHYPA_018686, PHYPA_019075, PHYPA_013229, PHYPA_014294, PHYPA_013061, PHYPA_006010, PHYPA_006290, PHYPA_001934, TAFV1501, GTF1502.1, PHYPA_009015 -> Transcription factor TFIID complex, and TATA-box binding protein, eukaryotic
